A KEGG organism pathway
Organism: Suncus etruscus (white-toothed pygmy shrew) (Eukaryotes > Animals > Mammals > Eulipotyphla)
Genes are placed on KEGG's reference pathway by orthology. The organism may not use every step.

Interactions and regulation (reference wiring, genes placed by orthology)
126015875 [IGH] activates the complex of MS4A2 + FCER1A.
INPP5D inhibits Phosphatidylinositol-3,4,5-trisphosphate.
Phosphatidylinositol-3,4,5-trisphosphate binds PLCG1/PLCG2.
PLCG1/PLCG2 activates D-myo-Inositol 1,4,5-trisphosphate.
LYN activates MS4A2, BTK and SYK by phosphorylation.
LYN inhibits FYN.
BTK activates PLCG1/PLCG2 by phosphorylation.
FYN activates GAB2 by phosphorylation.
GAB2 activates PIK3CD group (PIK3CD, PIK3CB, PIK3CA, PIK3R1, PIK3R3, PIK3R2).
PIK3CD group activates PDPK1 and RAC1/RAC2/RAC3.
PDPK1 activates AKT3/AKT2/AKT1.
RAC1/RAC2/RAC3 activates MAP2K4/MAP2K7 and MAP2K3/MAP2K6.
MAP2K3/MAP2K6 activates MAPK14 group (MAPK14, MAPK13, MAPK11, MAPK12).
MAP2K4/MAP2K7 activates MAPK9/MAPK10/MAPK8.
SYK activates PLCG1/PLCG2, PIK3CD group, LCP2, VAV3/VAV2/VAV1 and LAT by phosphorylation.
SYK activates GAB2.
LCP2 activates PLCG1/PLCG2 and VAV3/VAV2/VAV1.
VAV3/VAV2/VAV1 activates RAC1/RAC2/RAC3.
LAT activates GRB2.
GRB2 activates SOS2/SOS1.
SOS2/SOS1 activates HRAS/KRAS/NRAS.
HRAS/KRAS/NRAS activates RAF1.
RAF1 activates MAP2K1/MAP2K2.
MAP2K1/MAP2K2 activates MAPK3/MAPK1 by phosphorylation.
MAPK3/MAPK1 activates PLA2G4A group (PLA2G4A, PLA2G4B, PLA2G4D, PLA2G4F, PLA2G4E).
PLA2G4A group activates Arachidonate.
126015875 [IGH] activates the complex of MS4A2 + FCER1A.

Genes
ALOX5 (126033671): polyunsaturated fatty acid 5-lipoxygenase isoform X1 [K00461; EC 1.13.11.34]
PIK3CD (126011501): phosphatidylinositol 4,5-bisphosphate 3-kinase catalytic subunit delta isoform [K00922; EC 2.7.1.153]
PIK3CB (126012035): phosphatidylinositol 4,5-bisphosphate 3-kinase catalytic subunit beta isoform [K00922; EC 2.7.1.153]
PIK3CA (126012036): phosphatidylinositol 4,5-bisphosphate 3-kinase catalytic subunit alpha isoform [K00922; EC 2.7.1.153]
PLCG1 (126017276): 1-phosphatidylinositol 4,5-bisphosphate phosphodiesterase gamma-1 isoform X1 [K01116; EC 3.1.4.11]
PIK3R1 (126001552): LOW QUALITY PROTEIN: phosphatidylinositol 3-kinase regulatory subunit alpha [K02649]
PIK3R3 (126011086): phosphatidylinositol 3-kinase regulatory subunit gamma isoform X1 [K02649]
PIK3R2 (126030200): phosphatidylinositol 3-kinase regulatory subunit beta [K02649]
PRKCA (126017297): protein kinase C alpha type [K02677; EC 2.7.11.13]
HRAS (126019084): GTPase HRas [K02833]
INPP5D (126002111): phosphatidylinositol 3,4,5-trisphosphate 5-phosphatase 1 [K03084; EC 3.1.3.86]
SOS2 (125999018): son of sevenless homolog 2 [K03099]
SOS1 (126023864): son of sevenless homolog 1 isoform X1 [K03099]
TNF (125996221): tumor necrosis factor [K03156]
GRB2 (126003551): growth factor receptor-bound protein 2 [K04364]
RAF1 (125998044): RAF proto-oncogene serine/threonine-protein kinase isoform X1 [K04366; EC 2.7.11.1]
MAP2K1 (126021920): dual specificity mitogen-activated protein kinase kinase 1 [K04368; EC 2.7.12.2]
MAP2K2 (126029670): dual specificity mitogen-activated protein kinase kinase 2 [K04369; EC 2.7.12.2]
MAPK3 (126029893): mitogen-activated protein kinase 3 [K04371; EC 2.7.11.24]
MAPK1 (126033704): mitogen-activated protein kinase 1 [K04371; EC 2.7.11.24]
RAC1 (126030488): ras-related C3 botulinum toxin substrate 1 isoform X1 [K04392]
MAP2K4 (126013713): dual specificity mitogen-activated protein kinase kinase 4 isoform X1 [K04430; EC 2.7.12.2]
MAP2K7 (126031156): dual specificity mitogen-activated protein kinase kinase 7 isoform X1 [K04431; EC 2.7.12.2]
MAP2K3 (126013729): dual specificity mitogen-activated protein kinase kinase 3 [K04432; EC 2.7.12.2]
MAP2K6 (126008206): dual specificity mitogen-activated protein kinase kinase 6 [K04433; EC 2.7.12.2]
MAPK9 (126015663): mitogen-activated protein kinase 9 isoform X1 [K04440; EC 2.7.11.24]
MAPK10 (126032054): mitogen-activated protein kinase 10 isoform X1 [K04440; EC 2.7.11.24]
MAPK8 (126033690): mitogen-activated protein kinase 8 isoform X1 [K04440; EC 2.7.11.24]
MAPK14 (125996324): mitogen-activated protein kinase 14 isoform X1 [K04441; EC 2.7.11.24]
MAPK13 (125996366): mitogen-activated protein kinase 13 [K04441; EC 2.7.11.24]
MAPK11 (126006273): mitogen-activated protein kinase 11 [K04441; EC 2.7.11.24]
MAPK12 (126006370): mitogen-activated protein kinase 12 [K04441; EC 2.7.11.24]
AKT3 (126013417): RAC-gamma serine/threonine-protein kinase isoform X1 [K04456; EC 2.7.11.1]
AKT2 (126028133): RAC-beta serine/threonine-protein kinase [K04456; EC 2.7.11.1]
AKT1 (126033346): RAC-alpha serine/threonine-protein kinase [K04456; EC 2.7.11.1]
IL5 (126027793): interleukin-5 [K05428]
IL4 (126028368): interleukin-4 [K05430]
IL13 (126028369): interleukin-13 [K05435]
FYN (126005876): tyrosine-protein kinase Fyn isoform X1 [K05703; EC 2.7.10.2]
VAV3 (125997407): LOW QUALITY PROTEIN: guanine nucleotide exchange factor VAV3 [K05730]
VAV2 (126009330): guanine nucleotide exchange factor VAV2 isoform X1 [K05730]
VAV1 (126031136): proto-oncogene vav isoform X1 [K05730]
LYN (126020443): tyrosine-protein kinase Lyn [K05854; EC 2.7.10.2]
SYK (126003376): tyrosine-protein kinase SYK isoform X1 [K05855; EC 2.7.10.2]
PLCG2 (126027269): 1-phosphatidylinositol 4,5-bisphosphate phosphodiesterase gamma-2 [K05859; EC 3.1.4.11]
PDPK1 (126001240): 3-phosphoinositide-dependent protein kinase 1 isoform X1 [K06276; EC 2.7.11.1]
126015875: immunoglobulin alpha-2 heavy chain-like [K06856]
LCP2 (126011898): lymphocyte cytosolic protein 2 [K07361]
LAT (126029540): linker for activation of T-cells family member 1 [K07362]
BTK (125998575): tyrosine-protein kinase BTK [K07370; EC 2.7.10.2]
KRAS (126022823): GTPase KRas isoform X1 [K07827]
NRAS (125997372): GTPase NRas [K07828]
RAC2 (126006381): ras-related C3 botulinum toxin substrate 2 [K07860]
RAC3 (126013731): ras-related C3 botulinum toxin substrate 3 [K07861]
FCER1A (126014321): high affinity immunoglobulin epsilon receptor subunit alpha [K08089]
MS4A2 (126018754): high affinity immunoglobulin epsilon receptor subunit beta [K08090]
GAB2 (126018145): GRB2-associated-binding protein 2 [K08091]
PLA2G4A (126014260): cytosolic phospholipase A2 [K16342; EC 3.1.1.4]
PLA2G4B (126020067): cytosolic phospholipase A2 beta [K16342; EC 3.1.1.4]
PLA2G4D (126020108): cytosolic phospholipase A2 delta [K16342; EC 3.1.1.4]
PLA2G4F (126020233): cytosolic phospholipase A2 zeta [K16342; EC 3.1.1.4]
PLA2G4E (126020234): cytosolic phospholipase A2 epsilon [K16342; EC 3.1.1.4]
ALOX5AP (126016310): arachidonate 5-lipoxygenase-activating protein [K20735]

This pathway is Fc epsilon RI signaling pathway - Suncus etruscus (white-toothed pygmy shrew).
KEGG pathway setr04664
Class: Organismal Systems > Immune system

Fc epsilon RI-mediated signaling pathways in mast cells are initiated by the interaction of antigen (Ag) with IgE bound to the extracellular domain of the alpha chain of Fc epsilon RI. The activation pathways are regulated both positively and negatively by the interactions of numerous signaling molecules. Mast cells that are thus activated release preformed granules which contain biogenic amines (especially histamines) and proteoglycans (especially heparin). The activation of phospholipase A2 causes the release of membrane lipids followed by development of lipid mediators such as leukotrienes (LTC4, LTD4 and LTE4) and prostaglandins (especially PDG2). There is also secretion of cytokines, the most important of which are TNF-alpha, IL-4 and IL-5. These mediators and cytokines contribute to inflammatory responses.
